# RNA biosynthesis > RNA polymerase II-dependent transcription > transcription elongation > ELONGATOR transcription elongation complex > component ELP5

Organism: Solanum lycopersicum
Source: MapMan bin assignment (PLAZA 5.0)

Genes assigned to this bin (1):
- Solyc02g086100.4

Identifier: 15.3.5.2.5
Parent bin: RNA biosynthesis > RNA polymerase II-dependent transcription > transcription elongation > ELONGATOR transcription elongation complex
